Organism: Cardamine hirsuta
Source: MapMan bin assignment (PLAZA 5.0)

Genes assigned to this bin (2):
- CARHR204190
- CARHR269070

MapMan bin: Chromatin organisation > post-translational histone modification > histone deacetylation > SIRTUIN histone deacetylase
Identifier: 12.3.2.3
Parent bin: Chromatin organisation > post-translational histone modification > histone deacetylation
